Glutathione metabolism in Tsuneonella dongtanensis

Class: Sulfur metabolism. Proteins placed by automatic annotation (unreviewed entries).

Member: gamma-glutamyltransferase (EC 2.3.2.2); glutathione gamma-glutamate hydrolase (EC 3.4.19.13). Genes: ggt_2 (A6F68_02899, A0A1B2AH34)
  an N-terminal (5-L-glutamyl)-[peptide] + an alpha-amino acid = 5-L-glutamyl amino acid + an N-terminal L-alpha-aminoacyl-[peptide] [RHEA:23904]
  glutathione + H2O = L-cysteinylglycine + L-glutamate [RHEA:28807]
  an S-substituted glutathione + H2O = an S-substituted L-cysteinylglycine + L-glutamate [RHEA:59468]
Member: glutathione gamma-glutamate hydrolase (EC 3.4.19.13); gamma-glutamyltransferase (EC 2.3.2.2). Genes: ggt_1 (A6F68_00519, A0A1B2AAD1)
  an S-substituted glutathione + H2O = an S-substituted L-cysteinylglycine + L-glutamate [RHEA:59468]
  glutathione + H2O = L-cysteinylglycine + L-glutamate [RHEA:28807]
  an N-terminal (5-L-glutamyl)-[peptide] + an alpha-amino acid = 5-L-glutamyl amino acid + an N-terminal L-alpha-aminoacyl-[peptide] [RHEA:23904]
